Tetrahydrofolate biosynthesis in Apibacter mensalis

Class: Cofactor biosynthesis. Proteins placed by automatic annotation (unreviewed entries).

Sub-pathway: 2-amino-4-hydroxy-6-hydroxymethyl-7,8-dihydropteridine diphosphate from 7,8-dihydroneopterin triphosphate
Step 3 of 4: dihydroneopterin aldolase (EC 4.1.2.25). Genes: Ga0061079_10132 (A0A0X3ALF6)
  7,8-dihydroneopterin = 6-hydroxymethyl-7,8-dihydropterin + glycolaldehyde [RHEA:10540]

Sub-pathway: 7,8-dihydrofolate from 2-amino-4-hydroxy-6-hydroxymethyl-7,8-dihydropteridine diphosphate and 4-aminobenzoate
Step 1 of 2: dihydropteroate synthase (EC 2.5.1.15). Genes: Ga0061079_11038 (A0A0X3AQY3)
  (7,8-dihydropterin-6-yl)methyl diphosphate + 4-aminobenzoate = 7,8-dihydropteroate + diphosphate [RHEA:19949]

Sub-pathway: 5,6,7,8-tetrahydrofolate from 7,8-dihydrofolate
Step 1 of 1: dihydrofolate reductase (EC 1.5.1.3). Genes: Ga0061079_102129 (A0A0X3AMX5)
  (6S)-5,6,7,8-tetrahydrofolate + NADP(+) = 7,8-dihydrofolate + NADPH + H(+) [RHEA:15009]

Not placed at a step:
Other members. Genes: Ga0061079_10594 (A0A0X3AQ22)
